Lysine biosynthesis - Sphingomonas radiodurans
KEGG pathway srad00300
Organism: Sphingomonas radiodurans (Prokaryotes > Bacteria > Alphaproteobacteria > Sphingomonas)
The steps and any description are KEGG's general ones. This genome's genes are matched to them by orthology.
Class: Metabolism > Amino acid metabolism

Lysine biosynthesis, succinyl-DAP pathway, aspartate => lysine (module M00016, partly present):
Step 1: L-Aspartate => 4-Phospho-L-aspartate. ATP + L-Aspartate <=> ADP + 4-Phospho-L-aspartate (R00480, EC 2.7.2.4). Catalysed by aspartate kinase: LLW23_13290.
Step 2: 4-Phospho-L-aspartate => L-Aspartate 4-semialdehyde. L-Aspartate 4-semialdehyde + Orthophosphate + NADP+ <=> 4-Phospho-L-aspartate + NADPH + H+ (R02291, EC 1.2.1.11). Catalysed by aspartate-semialdehyde dehydrogenase: LLW23_14425.
Step 3: L-Aspartate 4-semialdehyde => (2S,4S)-4-Hydroxy-2,3,4,5-tetrahydrodipicolinate. L-Aspartate 4-semialdehyde + Pyruvate <=> (2S,4S)-4-Hydroxy-2,3,4,5-tetrahydrodipicolinate + H2O (R10147, EC 4.3.3.7). Catalysed by 4-hydroxy-tetrahydrodipicolinate synthase: dapA (LLW23_16615).
Step 4: (2S,4S)-4-Hydroxy-2,3,4,5-tetrahydrodipicolinate => 2,3,4,5-Tetrahydrodipicolinate. 2,3,4,5-Tetrahydrodipicolinate + NAD+ + H2O <=> (2S,4S)-4-Hydroxy-2,3,4,5-tetrahydrodipicolinate + NADH + H+ (R04198, EC 1.17.1.8). Catalysed by 4-hydroxy-tetrahydrodipicolinate reductase: dapB (LLW23_15530). Alternatively: 2,3,4,5-Tetrahydrodipicolinate + NADP+ + H2O <=> (2S,4S)-4-Hydroxy-2,3,4,5-tetrahydrodipicolinate + NADPH + H+ (R04199, EC 1.17.1.8). Catalysed by 4-hydroxy-tetrahydrodipicolinate reductase: dapB.
Step 5: 2,3,4,5-Tetrahydrodipicolinate => N-Succinyl-2-L-amino-6-oxoheptanedioate. Succinyl-CoA + 2,3,4,5-Tetrahydrodipicolinate + H2O <=> CoA + N-Succinyl-2-L-amino-6-oxoheptanedioate (R04365, EC 2.3.1.117). Catalysed by 2,3,4,5-tetrahydropyridine-2,6-dicarboxylate N-succinyltransferase: dapD (LLW23_03565).
Step 6: N-Succinyl-2-L-amino-6-oxoheptanedioate <=> N-Succinyl-LL-2,6-diaminoheptanedioate. N-Succinyl-LL-2,6-diaminoheptanedioate + 2-Oxoglutarate <=> N-Succinyl-2-L-amino-6-oxoheptanedioate + L-Glutamate (R04475, EC 2.6.1.17). Catalysed by acetylornithine/N-succinyldiaminopimelate aminotransferase: LLW23_01115.
Step 7: N-Succinyl-LL-2,6-diaminoheptanedioate => LL-2,6-Diaminoheptanedioate. N-Succinyl-LL-2,6-diaminoheptanedioate + H2O <=> Succinate + LL-2,6-Diaminoheptanedioate (R02734, EC 3.5.1.18). Catalysed by succinyl-diaminopimelate desuccinylase: dapE (LLW23_14315).
Step 8: LL-2,6-Diaminoheptanedioate <=> meso-2,6-Diaminoheptanedioate. Reaction R02735. No gene is listed for this step.
Step 9: meso-2,6-Diaminoheptanedioate => L-Lysine. meso-2,6-Diaminoheptanedioate <=> L-Lysine + CO2 (R00451, EC 4.1.1.20). Catalysed by diaminopimelate decarboxylase: lysA (LLW23_12765), LLW23_15920.

Further reactions:
- meso-2,6-Diaminoheptanedioate => UDP-N-acetylmuramoyl-L-alanyl-gamma-D-glutamyl-meso-2,6-diaminopimelate. ATP + UDP-N-acetylmuramoyl-L-alanyl-D-glutamate + meso-2,6-Diaminoheptanedioate <=> ADP + Orthophosphate + UDP-N-acetylmuramoyl-L-alanyl-gamma-D-glutamyl-meso-2,6-diaminopimelate (R02788, EC 6.3.2.13). Catalysed by UDP-N-acetylmuramoyl-L-alanyl-D-glutamate--2,6-diaminopimelate ligase: LLW23_14090.
- UDP-N-acetylmuramoyl-L-alanyl-gamma-D-glutamyl-meso-2,6-diaminopimelate => UDP-N-acetylmuramoyl-L-alanyl-D-glutamyl-6-carboxy-L-lysyl-D-alanyl-D-alanine. ATP + UDP-N-acetylmuramoyl-L-alanyl-gamma-D-glutamyl-meso-2,6-diaminopimelate + D-Alanyl-D-alanine <=> ADP + Orthophosphate + UDP-N-acetylmuramoyl-L-alanyl-D-glutamyl-6-carboxy-L-lysyl-D-alanyl-D-alanine (R04617, EC 6.3.2.10). Catalysed by UDP-N-acetylmuramoyl-tripeptide--D-alanyl-D-alanine ligase: LLW23_14095.
- L-Homoserine <=> L-Aspartate 4-semialdehyde. L-Homoserine + NAD+ <=> L-Aspartate 4-semialdehyde + NADH + H+ (R01773, EC 1.1.1.3). Catalysed by homoserine dehydrogenase: LLW23_05175.
- L-Homoserine <=> L-Aspartate 4-semialdehyde. L-Homoserine + NADP+ <=> L-Aspartate 4-semialdehyde + NADPH + H+ (R01775, EC 1.1.1.3). Catalysed by homoserine dehydrogenase: LLW23_05175.
